TCA cycle in Sinomonas humi MUSC 117
Subsystem of EMBL GEMs Sinomonas humi MUSC 117, a genome-scale metabolic model of Sinomonas humi MUSC 117. It holds 3 reactions and 4 genes.
The model file names no subsystems; reactions are grouped by the subsystem or pathway that their identifiers have in BiGG, VMH, KEGG or MetaCyc, so a group may be only a fragment of its pathway.

- ATP + Bicarbonate + Pyruvate -> ADP + H+ + Oxaloacetate + Phosphate in the cytosol. Pyruvate carboxylase (EC 6.4.1.1), encoded by WP_043122971.1 or WP_043123114.1.
- Nicotinamide adenine dinucleotide + Dihydrolipoamide -> H+ + Nicotinamide adenine dinucleotide - reduced + Lipoamide in the cytosol. Pyruvate dehydrogenase (dihydrolipoamide dehydrogenase) reversible (EC 1.8.1.4), encoded by WP_043126399.1 and WP_081998463.1.
- 2-Oxoglutarate + H+ + Lipoamide <-> CO2 + S Succinyldihydrolipoamide in the cytosol. Oxoglutarate dehydrogenase (lipoamide) (EC 1.2.4.2), no gene assigned.

Genes: WP_043122971.1, WP_043123114.1, WP_043126399.1, WP_081998463.1